Pathway: Phenylalanine, tyrosine and tryptophan biosynthesis - Thiosulfativibrio zosterae
KEGG pathway tzo00400
Organism: Thiosulfativibrio zosterae (Prokaryotes > Bacteria > other Gammaproteobacteria > Thiosulfativibrio)
Derived from the reference map by orthology, which does not show that the pathway is active here.
Class: Metabolism > Amino acid metabolism

## Shikimate pathway, phosphoenolpyruvate + erythrose-4P => chorismate (module M00022, complete in this genome)
Step 1: Phosphoenolpyruvate + D-Erythrose 4-phosphate => 2-Dehydro-3-deoxy-D-arabino-heptonate 7-phosphate. Phosphoenolpyruvate + D-Erythrose 4-phosphate + H2O <=> 2-Dehydro-3-deoxy-D-arabino-heptonate 7-phosphate + Orthophosphate (R01826, EC 2.5.1.54). Catalysed by 3-deoxy-7-phosphoheptulonate synthase: THMIRHAT_10290.
Step 2: 2-Dehydro-3-deoxy-D-arabino-heptonate 7-phosphate => 3-Dehydroquinate. 2-Dehydro-3-deoxy-D-arabino-heptonate 7-phosphate <=> 3-Dehydroquinate + Orthophosphate (R03083, EC 4.2.3.4). Catalysed by 3-dehydroquinate synthase: aroB (THMIRHAT_01710).
Step 3: 3-Dehydroquinate <=> 3-Dehydroshikimate. 3-Dehydroquinate <=> 3-Dehydroshikimate + H2O (R03084, EC 4.2.1.10). Catalysed by 3-dehydroquinate dehydratase II: aroQ (THMIRHAT_06140).
Step 4: 3-Dehydroshikimate <=> Shikimate. Shikimate + NADP+ <=> 3-Dehydroshikimate + NADPH + H+ (R02413, EC 1.1.1.25). Catalysed by shikimate dehydrogenase: aroE (THMIRHAT_20890).
Step 5: Shikimate => Shikimate 3-phosphate. ATP + Shikimate <=> ADP + Shikimate 3-phosphate (R02412, EC 2.7.1.71). Catalysed by shikimate kinase: aroK (THMIRHAT_01700).
Step 6: Shikimate 3-phosphate <=> 5-O-(1-Carboxyvinyl)-3-phosphoshikimate. Phosphoenolpyruvate + Shikimate 3-phosphate <=> Orthophosphate + 5-O-(1-Carboxyvinyl)-3-phosphoshikimate (R03460, EC 2.5.1.19). Catalysed by cyclohexadieny/prephenate dehydrogenase / 3-phosphoshikimate 1-carboxyvinyltransferase: THMIRHAT_13330.
Step 7: 5-O-(1-Carboxyvinyl)-3-phosphoshikimate => Chorismate. 5-O-(1-Carboxyvinyl)-3-phosphoshikimate <=> Chorismate + Orthophosphate (R01714, EC 4.2.3.5). Catalysed by chorismate synthase: aroC (THMIRHAT_17660).

## Tryptophan biosynthesis, chorismate => tryptophan (module M00023, complete in this genome)
Step 1: Chorismate => Anthranilate. Chorismate + Ammonia <=> Anthranilate + Pyruvate + H2O (R00985, EC 4.1.3.27). Catalysed by anthranilate synthase component I: trpE_1 (THMIRHAT_04290); anthranilate synthase component II: trpG (THMIRHAT_04300). Alternatively: Chorismate + L-Glutamine <=> Anthranilate + Pyruvate + L-Glutamate (R00986, EC 4.1.3.27). Catalysed by anthranilate synthase component I: trpE_1; anthranilate synthase component II: trpG.
Step 2: Anthranilate <=> N-(5-Phospho-D-ribosyl)anthranilate. N-(5-Phospho-D-ribosyl)anthranilate + Diphosphate <=> Anthranilate + 5-Phospho-alpha-D-ribose 1-diphosphate (R01073, EC 2.4.2.18). Catalysed by anthranilate phosphoribosyltransferase: trpD (THMIRHAT_04310).
Step 3: N-(5-Phospho-D-ribosyl)anthranilate <=> 1-(2-Carboxyphenylamino)-1-deoxy-D-ribulose 5-phosphate (R03509, EC 5.3.1.24). Catalysed by phosphoribosylanthranilate isomerase: trpF (THMIRHAT_17030).
Step 4: 1-(2-Carboxyphenylamino)-1-deoxy-D-ribulose 5-phosphate <=> Indoleglycerol phosphate. 1-(2-Carboxyphenylamino)-1-deoxy-D-ribulose 5-phosphate <=> Indoleglycerol phosphate + CO2 + H2O (R03508, EC 4.1.1.48). Catalysed by indole-3-glycerol phosphate synthase: trpC (THMIRHAT_04320).
Step 5: Indoleglycerol phosphate <=> L-Tryptophan. L-Serine + Indoleglycerol phosphate <=> L-Tryptophan + D-Glyceraldehyde 3-phosphate + H2O (R02722, EC 4.2.1.20). Catalysed by tryptophan synthase alpha chain: trpA (THMIRHAT_17010); tryptophan synthase beta chain: trpB (THMIRHAT_17020).

## Tyrosine biosynthesis, chorismate => HPP => tyrosine (module M00025, partly present)
Step 1: Chorismate <=> Prephenate (R01715, EC 5.4.99.5). Catalysed by chorismate mutase / prephenate dehydratase: pheA (THMIRHAT_13360).
Step 2: Prephenate <=> 3-(4-Hydroxyphenyl)pyruvate. Prephenate + NAD+ <=> 3-(4-Hydroxyphenyl)pyruvate + CO2 + NADH + H+ (R01728, EC 1.3.1.12). Catalysed by prephenate dehydrogenase: THMIRHAT_13340; cyclohexadieny/prephenate dehydrogenase / 3-phosphoshikimate 1-carboxyvinyltransferase: THMIRHAT_13330.
Step 3: 3-(4-Hydroxyphenyl)pyruvate <=> L-Tyrosine. L-Tyrosine + 2-Oxoglutarate <=> 3-(4-Hydroxyphenyl)pyruvate + L-Glutamate (R00734, EC 2.6.1.1, 2.6.1.9). Catalysed by aspartate aminotransferase: aatA (THMIRHAT_05160); histidinol-phosphate aminotransferase: hisC1 (THMIRHAT_01750), hisC2 (THMIRHAT_13350).

## Further reactions
- Prephenate => Phenylpyruvate. Prephenate <=> Phenylpyruvate + H2O + CO2 (R01373, EC 4.2.1.51). Catalysed by chorismate mutase / prephenate dehydratase: pheA.
- Phenylpyruvate <=> L-Phenylalanine. L-Phenylalanine + 2-Oxoglutarate <=> Phenylpyruvate + L-Glutamate (R00694, EC 2.6.1.1, 2.6.1.9). Catalysed by aspartate aminotransferase: aatA; histidinol-phosphate aminotransferase: hisC1, hisC2.
- L-Arogenate => L-Tyrosine. L-Arogenate + NAD+ <=> L-Tyrosine + CO2 + NADH + H+ (R00732, EC 1.3.1.43). Catalysed by cyclohexadieny/prephenate dehydrogenase / 3-phosphoshikimate 1-carboxyvinyltransferase: THMIRHAT_13330.
- L-Arogenate => L-Phenylalanine. L-Arogenate <=> L-Phenylalanine + H2O + CO2 (R00691, EC 4.2.1.51). Catalysed by chorismate mutase / prephenate dehydratase: pheA.
- Indoleglycerol phosphate <=> Indole. Indoleglycerol phosphate <=> Indole + D-Glyceraldehyde 3-phosphate (R02340, EC 4.2.1.20). Catalysed by tryptophan synthase alpha chain: trpA; tryptophan synthase beta chain: trpB.
- Indole => L-Tryptophan. L-Serine + Indole <=> L-Tryptophan + H2O (R00674, EC 4.2.1.20). Catalysed by tryptophan synthase alpha chain: trpA; tryptophan synthase beta chain: trpB.

## Modules complete in this genome
- Shikimate pathway, phosphoenolpyruvate + erythrose-4P => chorismate (M00022)
- Tryptophan biosynthesis, chorismate => tryptophan (M00023)
